Organism: Galdieria sulphuraria

Inferred computationally, by protein orthology, from the curated rice pathway; names of forms and residue numbers follow that pathway's proteins.

Steps:

1. Superoxide dismutase mt
H+ + O2.- => O2 + H2O2
Compartment: mitochondrial matrix
Catalysed by: Gasu_06100 [mitochondrion]
Where:
  O2.- = superoxide

Genes (1): Gasu_06100

Name of the pathway: Removal of superoxide radicals
Plant Reactome R-GSU-1119403

Part of: Reactive oxygen species (ROS) homeostasis